Glycine, serine and threonine metabolism in Bacteroides faecalis
Subsystem of 2447885.3 (emmamglass/ProbioticsAndWomensHealth), a genome-scale metabolic model of Bacteroides faecalis. It holds 23 reactions and 29 genes.
The model file names no subsystems; reactions are grouped by the subsystem or pathway that their identifiers have in BiGG, VMH, KEGG or MetaCyc, so a group may be only a fragment of its pathway.
The model names genes by KEGG entries, such as boa:Bovatus_00796. These are probably homologs, not this organism's own genes.

1. L-O-Phosphoserine phosphohydrolase, EC 3.1.3.3
   phosphoserine + H2O => Phosphate + L-Serine  (cytosol)
   Genes: boa:Bovatus_00796

2. 5,10-Methylenetetrahydrofolate:glycine hydroxymethyltransferase, EC 2.1.2.1
   L-Serine + Tetrahydrofolate <=> Glycine + 5-10-Methylenetetrahydrofolate + H2O  (cytosol)
   Genes: btho:Btheta7330_02358 or aji:C0Z10_10315

3. Glycine-Cleavage Complex (Lipoylprotein), Mitochondrial, EC 1.4.4.2
   Lipoylprotein + Glycine + H+ <=> S-Aminomethyldihydrolipoylprotein + CO2  (cytosol)
   Genes: bth:BT_1147

4. S-Aminomethyldihydrolipoylprotein:(6S)-Tetrahydrofolate Aminomethyltransferase (Ammonia-Forming), EC 2.1.2.10
   Tetrahydrofolate + S-Aminomethyldihydrolipoylprotein <=> NH3 + 5-10-Methylenetetrahydrofolate + Dihydrolipolprotein  (cytosol)
   Genes: bth:BT_4584

5. dihydrolipoylprotein:NAD+ oxidoreductase, EC 1.8.1.4
   Dihydrolipolprotein + NAD <=> NADH + H+ + Lipoylprotein  (cytosol)
   Genes: boa:Bovatus_03272 or boa:Bovatus_00154

6. Acetyl-Coa:Glycine C-Acetyltransferase, EC 2.3.1.29
   Acetyl-CoA + Glycine <=> L-2-Amino-acetoacetate + CoA  (cytosol)
   Genes: pmz:HMPREF0659_A7065 or bcae:A4V03_11060

7. L-Threonine:NAD+ oxidoreductase, EC 1.1.1.103
   L-Threonine + NAD <=> NADH + H+ + L-2-Amino-acetoacetate  (cytosol)
   Genes: spib:G8759_17270

8. Rxn0-5234.M.Chlamyexp.L-Allo-Threonine, EC 4.1.2.48, 4.1.2.49, 4.1.2.5
   L-Allothreonine <=> Glycine + Acetaldehyde  (cytosol)
   Genes: bcac:CGC64_17030

9. Threonine Aldolase, EC 4.1.2.5
   L-Threonine <=> Glycine + Acetaldehyde  (cytosol)
   Genes: bcac:CGC64_17030

10. Tryptophan Synthase, EC 4.2.1.20
   L-Serine + Indoleglycerol phosphate <=> H2O + L-Tryptophan + Glyceraldehyde3-phosphate  (cytosol)
   Genes: bcac:CGC64_09250 or boa:Bovatus_01222 or bth:BT_0533

11. Cdp-Diacylglycerol:L-Serine 3-Phosphatidyltransferase, EC 2.7.8.8
   CDP-diacylglycerol + L-Serine <=> ps_BS + CMP + H+  (cytosol)
   Genes: bth:BT_2232

12. L-Serine Ammonia-Lyase, EC 4.2.1.13, 4.3.1.17, 4.3.1.19
   L-Serine => NH3 + Pyruvate  (cytosol)
   Genes: bth:BT_4678

13. Aspartate Kinase, EC 2.7.2.4
   ATP + L-Aspartate <=> 4-Phospho-L-aspartate + ADP  (cytosol)
   Genes: bcac:CGC64_15120 or bth:BT_1901 or bth:BT_2403

14. Aspartate-Semialdehyde Dehydrogenase, EC 1.2.1.11
   NADPH + H+ + 4-Phospho-L-aspartate <=> L-Aspartate4-semialdehyde + NADP + Phosphate  (cytosol)
   Genes: kci:CKCE_0405 or bth:BT_3636

15. Homoserine Dehydrogenase, EC 1.1.1.3
   NAD + L-Homoserine <=> NADH + H+ + L-Aspartate4-semialdehyde  (cytosol)
   Genes: bth:BT_2403

16. Homoserine Dehydrogenase, EC 1.1.1.3
   NADP + L-Homoserine <=> NADPH + H+ + L-Aspartate4-semialdehyde  (cytosol)
   Genes: bth:BT_2403

17. L-2,4-diaminobutyrate:2-oxoglutarate 4-aminotransferase, EC 2.6.1.-, 2.6.1.76
   L-Glutamate + L-Aspartate4-semialdehyde <=> L-2,4-Diaminobutyrate + 2-Oxoglutarate  (cytosol)
   Genes: thk:CCZ27_04215

18. 3Php Transaminase, EC 2.6.1.52
   2-Oxoglutarate + phosphoserine <=> 3-Phosphonooxypyruvate + L-Glutamate  (cytosol)
   Genes: bth:BT_1153

19. Phosphoglycerate Dehydrogenase, EC 1.1.1.95
   NAD + 3-Phosphoglycerate <=> NADH + H+ + 3-Phosphonooxypyruvate  (cytosol)
   Genes: boa:Bovatus_00511

20. D-Glycerate Dehydrogenase, EC 1.1.1.26, 1.1.1.29, 1.1.1.81
   Glycerate + NAD <=> Hydroxypyruvate + NADH + H+  (cytosol)
   Genes: bcac:CGC64_11390

21. Creatine amidinohydrolase, EC 3.5.3.3
   Creatine + H2O => Sarcosine + Urea  (cytosol)
   Genes: rsk:RSKD131_0051 or ckp:ckrop_1220

22. R09800, EC 3.5.4.44
   Ectoine + H2O <=> (2S)-2-acetamido-4-aminobutanoate  (cytosol)
   Genes: bfd:NCTC4823_03395

23. O-Phospho-L-homoserine phospho-lyase (adding water), EC 4.2.3.1, 4.2.99.2
   O-Phospho-L-homoserine + H2O => Phosphate + L-Threonine  (cytosol)
   Genes: btho:Btheta7330_00690

Genes: btho:Btheta7330_02358, aji:C0Z10_10315, bcac:CGC64_09250, boa:Bovatus_01222, bth:BT_0533, boa:Bovatus_00796, bth:BT_2232, bth:BT_1147, bth:BT_4678, bth:BT_1153, pmz:HMPREF0659_A7065, bcae:A4V03_11060, spib:G8759_17270, bcac:CGC64_15120, bth:BT_1901, bth:BT_2403, bcac:CGC64_11390, boa:Bovatus_03272, boa:Bovatus_00154, kci:CKCE_0405, bth:BT_3636, rsk:RSKD131_0051, ckp:ckrop_1220, bth:BT_4584, bfd:NCTC4823_03395, boa:Bovatus_00511, bcac:CGC64_17030, btho:Btheta7330_00690, thk:CCZ27_04215